Nitrate reduction (assimilation) in Paenibacillus sambharensis

Class: Nitrogen metabolism. Proteins placed by automatic annotation (unreviewed entries).

Other members. Genes: DNH61_18650 (A0A2W1L8F5), DNH61_24965 (A0A2W1LNX1), DNH61_00350 (A0A2W1M1F5)
